Organism: Cardamine hirsuta
Source: MapMan bin assignment (PLAZA 5.0)

Rad54-like group (2):
CARHR008510, CARHR094620

SSO1653-like group (6):
CARHR003080 CARHR109360 CARHR135870 CARHR164210 CARHR164360 CARHR277860

Rad5/16-like group (7):
CARHR004580, CARHR040420, CARHR011290, CARHR208140, CARHR051540, CARHR180100, CARHR095540

SMARCAL1-like group (2):
CARHR037930, CARHR205370

MapMan bin: Chromatin organisation > nucleosome remodeling > other chromatin remodeling activities
Identifier: 12.4.8
Parent bin: Chromatin organisation > nucleosome remodeling
Child terms with annotated genes: Chromatin organisation > nucleosome remodeling > other chromatin remodeling activities > Rad54-like group (2); Chromatin organisation > nucleosome remodeling > other chromatin remodeling activities > SSO1653-like group (6); Chromatin organisation > nucleosome remodeling > other chromatin remodeling activities > Rad5/16-like group (7); Chromatin organisation > nucleosome remodeling > other chromatin remodeling activities > SMARCAL1-like group (2)
